Nucleotide excision repair - Staphylococcus warneri
KEGG pathway swa03420
Organism: Staphylococcus warneri (Prokaryotes > Bacteria > Bacilli > Staphylococcus)
The steps and any description are KEGG's general ones. This genome's genes are matched to them by orthology.
Class: Genetic Information Processing > Replication and repair

Genes
A284_10835: transcription-repair coupling factor [K03723; EC 5.6.2.4]
uvrA (A284_09515): excinuclease ABC subunit A [K03701]
A284_09520: excinuclease ABC subunit B [K03702]
uvrC (A284_08140): excinuclease ABC subunit C [K03703]
A284_04470: ATP-dependent DNA helicase [K03657; EC 5.6.2.4]
A284_05335: DNA polymerase I [K02335; EC 2.7.7.7]
A284_04475: DNA ligase [K01972; EC 6.5.1.2]
